Heme O biosynthesis in Bathymodiolus thermophilus thioautotrophic gill symbiont

Class: Porphyrin-containing compound metabolism. Proteins placed by automatic annotation (unreviewed entries).

Sub-pathway: heme O from protoheme
Step 1 of 1: heme o synthase (EC 2.5.1.141). Genes: cyoE (THERMOS_1177, A0A1J5UH06)
  heme b + (2E,6E)-farnesyl diphosphate + H2O = Fe(II)-heme o + diphosphate [RHEA:28070]
